Lysine degradation - Candidatus Marifrigoribacter sp. Uisw_064
KEGG pathway maui00310
Organism: Candidatus Marifrigoribacter sp. Uisw_064 (Prokaryotes > Bacteria > Bacteroidota > Marifrigoribacter)
Derived from the reference map by orthology, which does not show that the pathway is active here.
Only part of this genome's gene assignments is listed here.
Class: Metabolism > Amino acid metabolism

Reactions
* Enzyme N6-(dihydrolipoyl)lysine => Enzyme N6-(lipoyl)lysine. Enzyme N6-(dihydrolipoyl)lysine + NAD+ <=> Enzyme N6-(lipoyl)lysine + NADH + H+ (R07618, EC 1.8.1.4). Catalysed by dihydrolipoyl dehydrogenase: lpdA (ABXT64_02130), lpdA (ABXT64_10510).
